Pathway: RNA polymerase - Methanohalophilus portucalensis
KEGG pathway mpot03020
Organism: Methanohalophilus portucalensis (Prokaryotes > Archaea > Methanobacteriota > Methanohalophilus)
Derived from the reference map by orthology, which does not show that the pathway is active here.
Class: Genetic Information Processing > Transcription

## Genes
- BKM01_07645: DNA-directed RNA polymerase subunit B [K03044; EC 2.7.7.6]
- BKM01_07640: DNA-directed RNA polymerase subunit B'' [K03045; EC 2.7.7.6]
- BKM01_07650: DNA-directed RNA polymerase subunit A' [K03041; EC 2.7.7.6]
- BKM01_07655: DNA-directed RNA polymerase subunit A'' [K03042; EC 2.7.7.6]
- BKM01_03575: DNA-directed RNA polymerase subunit D [K03047; EC 2.7.7.6]
- BKM01_01070: DNA-directed RNA polymerase subunit L [K03056; EC 2.7.7.6]
- BKM01_07435: DNA-directed RNA polymerase [K03049; EC 2.7.7.6]
- BKM01_04670: DNA-directed RNA polymerase subunit F [K03051; EC 2.7.7.6]
- BKM01_07635: DNA-directed RNA polymerase subunit H [K03053; EC 2.7.7.6]
- rpoK (BKM01_02200): DNA-directed RNA polymerase subunit K [K03055; EC 2.7.7.6]
- BKM01_02210: DNA-directed RNA polymerase subunit N [K03058; EC 2.7.7.6]
